AGORA2 Proteus vulgaris NCTC10376: Transport, periplasmatic (part 2 of 2)
Organism: Proteus vulgaris NCTC10376
301 reactions.
Reactions are grouped by the subsystem they have in other AGORA2 strains.

149. Transport of Glycylleucine by the Apical Pept1 Amino Acid Transporters, periplasmatic (GLYLEUPEPT1tcpp)
   Glycylleucine [periplasm] + proton [periplasm] -> Glycylleucine [cytoplasm] + proton [cytoplasm]

150. Glycyl-L-methionine diffusion extracellular to periplasm (GLYMETtex)
   Glycyl-L-methionine [extracellular] <-> Glycyl-L-methionine [periplasm]

151. Glycyl-L-methionine transport via ABC system, periplasmatic (GLYMETabcpp)
   ATP [cytoplasm] + Glycyl-L-methionine [periplasm] + Water [cytoplasm] -> ADP [cytoplasm] + Glycyl-L-methionine [cytoplasm] + proton [cytoplasm] + hydrogenphosphate [cytoplasm]

152. Glycylphenylalanine diffusion extracellular to periplasm (GLYPHEtex)
   Glycylphenylalanine [extracellular] <-> Glycylphenylalanine [periplasm]

153. Glycyl-L-phenylalanine transport via ABC system, periplasmatic (GLYPHEabcpp)
   ATP [cytoplasm] + Glycylphenylalanine [periplasm] + Water [cytoplasm] -> ADP [cytoplasm] + Glycylphenylalanine [cytoplasm] + proton [cytoplasm] + hydrogenphosphate [cytoplasm]

154. Glycylproline diffusion extracellular to periplasm (GLYPROtex)
   Glycylproline [extracellular] <-> Glycylproline [periplasm]

155. Glycyl-L-proline transport via ABC system, periplasmatic (GLYPROabcpp)
   ATP [cytoplasm] + Glycylproline [periplasm] + Water [cytoplasm] -> ADP [cytoplasm] + Glycylproline [cytoplasm] + proton [cytoplasm] + hydrogenphosphate [cytoplasm]

156. Glycyl-L-tyrosine diffusion extracellular to periplasm (GLYTYRtex)
   Glycyl-L-tyrosine [extracellular] <-> Glycyl-L-tyrosine [periplasm]

157. Glycyl-L-tyrosine transport via ABC system, periplasmatic (GLYTYRabcpp)
   ATP [cytoplasm] + Glycyl-L-tyrosine [periplasm] + Water [cytoplasm] -> ADP [cytoplasm] + Glycyl-L-tyrosine [cytoplasm] + proton [cytoplasm] + hydrogenphosphate [cytoplasm]

158. Glycine diffusion extracellular to periplasm (GLYtex)
   Glycine [extracellular] <-> Glycine [periplasm]

159. Glycine Reversible Transport via Proton Symport, periplasmatic (GLYt2rpp)
   Glycine [periplasm] + proton [periplasm] <-> Glycine [cytoplasm] + proton [cytoplasm]

160. Guanosine diffusion extracellular to periplasm (GSNtex)
   Guanosine [extracellular] <-> Guanosine [periplasm]

161. Guanosine Transport in via Proton Symport Reversible, periplasmatic (GSNt2rpp)
   Guanosine [periplasm] + proton [periplasm] <-> Guanosine [cytoplasm] + proton [cytoplasm]

162. Water diffusion extracellular to periplasm (H2Otex)
   Water [extracellular] <-> Water [periplasm]

163. H2O Transport via Diffusion, periplasmatic (H2Otpp)
   Water [periplasm] <-> Water [cytoplasm]

164. Hydrogen sulfide diffusion extracellular to periplasm (H2Stex)
   Hydrogen sulfide [extracellular] <-> Hydrogen sulfide [periplasm]

165. h2s transport (diffusion), periplasmatic (H2Stpp)
   Hydrogen sulfide [periplasm] <-> Hydrogen sulfide [cytoplasm]

166. Hexadecanoate (n-C16:0) diffusion extracellular to periplasm (HDCAtex)
   Hexadecanoate (n-C16:0) [extracellular] <-> Hexadecanoate (n-C16:0) [periplasm]

167. Hexadecanoate transport via proton symport, periplasmatic (HDCAt2pp)
   proton [periplasm] + Hexadecanoate (n-C16:0) [periplasm] -> proton [cytoplasm] + Hexadecanoate (n-C16:0) [cytoplasm]

168. Mercury (Hg+2) ABC transporter, periplasmatic (HG2abcpp)
   ATP [cytoplasm] + Water [cytoplasm] + Hg2+ [cytoplasm] -> ADP [cytoplasm] + proton [cytoplasm] + Hg2+ [periplasm] + hydrogenphosphate [cytoplasm]

169. Hg2+ diffusion extracellular to periplasm (HG2tex)
   Hg2+ [extracellular] <-> Hg2+ [periplasm]

170. Hypoxanthine diffusion extracellular to periplasm (HXANtex)
   Hypoxanthine [extracellular] <-> Hypoxanthine [periplasm]

171. Hypoxanthine transport irreversible, periplasmatic (HYXNtipp)
   Hypoxanthine [periplasm] -> Hypoxanthine [cytoplasm]

172. proton diffusion extracellular to periplasm (Htex)
   proton [extracellular] <-> proton [periplasm]

173. L-isoleucine diffusion extracellular to periplasm (ILE_Ltex)
   L-isoleucine [extracellular] <-> L-isoleucine [periplasm]

174. L-isoleucine reversible transport via proton symport, periplasmatic (ILEt2rpp)
   proton [periplasm] + L-isoleucine [periplasm] <-> proton [cytoplasm] + L-isoleucine [cytoplasm]

175. Indole diffusion extracellular to periplasm (INDOLEtex)
   Indole [extracellular] <-> Indole [periplasm]

176. Indole transport via proton symport, reversible, periplasmatic (INDOLEt2rpp)
   proton [periplasm] + Indole [periplasm] <-> proton [cytoplasm] + Indole [cytoplasm]

177. Inosine diffusion extracellular to periplasm (INStex)
   Inosine [extracellular] <-> Inosine [periplasm]

178. Inosine Transport in via Proton Symport, Reversible, periplasmatic (INSt2pp)
   proton [periplasm] + Inosine [periplasm] <-> proton [cytoplasm] + Inosine [cytoplasm]

179. D-lactate diffusion extracellular to periplasm (LAC_Dtex)
   D-lactate [extracellular] <-> D-lactate [periplasm]

180. D-Lactate Transport via Proton Symport, periplasmatic (D_LACt2pp)
   proton [periplasm] + D-lactate [periplasm] <-> proton [cytoplasm] + D-lactate [cytoplasm]

181. L-lactate diffusion extracellular to periplasm (LAC_Ltex)
   L-lactate [extracellular] <-> L-lactate [periplasm]

182. L-Lactate Reversible Transport via Proton Symport, periplasmatic (L_LACt2rpp)
   proton [periplasm] + L-lactate [periplasm] <-> proton [cytoplasm] + L-lactate [cytoplasm]

183. Lactose diffusion extracellular to periplasm (LCTStex)
   Lactose [extracellular] <-> Lactose [periplasm]

184. Lactose transport via proton symport, periplasmatic (LCTStpp)
   proton [periplasm] + Lactose [periplasm] <-> proton [cytoplasm] + Lactose [cytoplasm]

185. L-leucine diffusion extracellular to periplasm (LEU_Ltex)
   L-leucine [extracellular] <-> L-leucine [periplasm]

186. L-leucine reversible transport via proton symport, periplasmatic (LEUt2rpp)
   proton [periplasm] + L-leucine [periplasm] <-> proton [cytoplasm] + L-leucine [cytoplasm]

187. L-lysine diffusion extracellular to periplasm (LYS_Ltex)
   L-lysine [extracellular] <-> L-lysine [periplasm]

188. L-lysine reversible transport via proton symport, periplasmatic (LYSt2rpp)
   proton [periplasm] + L-lysine [periplasm] <-> proton [cytoplasm] + L-lysine [cytoplasm]

189. L-lysine transport out via proton antiport (cytoplasm to extracellular), periplasmatic (LYSt3pp)
   proton [periplasm] + L-lysine [cytoplasm] -> proton [cytoplasm] + L-lysine [periplasm]

190. Maltose diffusion extracellular to periplasm (MALTtex)
   Maltose [extracellular] <-> Maltose [periplasm]

191. maltose transport via ABC system, periplasmatic (MALTabcpp), EC 3.6.3.19
   ATP [cytoplasm] + Water [cytoplasm] + Maltose [periplasm] -> ADP [cytoplasm] + proton [cytoplasm] + Maltose [cytoplasm] + hydrogenphosphate [cytoplasm]

192. maltose transport via PEP:Pyr PTS, periplasmatic (MALTptspp)
   Maltose [periplasm] + Phosphoenolpyruvate [cytoplasm] -> Maltose 6-phosphate [cytoplasm] + Pyruvate [cytoplasm]

193. (S)-malate(2-) diffusion extracellular to periplasm (MAL_Ltex)
   L-malate [extracellular] <-> L-malate [periplasm]

194. na1[c]/malate symporter, periplasmatic (MALNAtpp)
   L-malate [periplasm] + Sodium [periplasm] <-> L-malate [cytoplasm] + Sodium [cytoplasm]

195. L-malate reversible transport via proton symport, periplasmatic (MALt2rpp)
   proton [periplasm] + L-malate [periplasm] <-> proton [cytoplasm] + L-malate [cytoplasm]

196. Malate transport via proton symport (2 H), periplasmatic (MALt2_2pp)
   2 proton [periplasm] + L-malate [periplasm] -> 2 proton [cytoplasm] + L-malate [cytoplasm]

197. D-Mannose diffusion extracellular to periplasm (MANtex)
   D-Mannose [extracellular] <-> D-Mannose [periplasm]

198. D-mannose transport via PEP:Pyr PTS, periplasmatic (MANptspp)
   D-Mannose [periplasm] + Phosphoenolpyruvate [cytoplasm] -> D-Mannose 6-phosphate [cytoplasm] + Pyruvate [cytoplasm]

199. L-methionyl-L-alanine diffusion extracellular to periplasm (METALAtex)
   L-methionyl-L-alanine [extracellular] <-> L-methionyl-L-alanine [periplasm]

200. L-methionyl-L-alanine transport via ABC system, periplasmatic (METALAabcpp)
   ATP [cytoplasm] + Water [cytoplasm] + L-methionyl-L-alanine [periplasm] -> ADP [cytoplasm] + proton [cytoplasm] + L-methionyl-L-alanine [cytoplasm] + hydrogenphosphate [cytoplasm]

201. L-methionine-R-sulfoxide diffusion extracellular to periplasm (METSOX_R_Ltex)
   L-methionine-R-sulfoxide [extracellular] <-> L-methionine-R-sulfoxide [periplasm]

202. L-methionine R-oxide transport via ABC system, periplasmatic (METSOX2abcpp)
   ATP [cytoplasm] + Water [cytoplasm] + L-methionine-R-sulfoxide [periplasm] -> ADP [cytoplasm] + proton [cytoplasm] + L-methionine-R-sulfoxide [cytoplasm] + hydrogenphosphate [cytoplasm]

203. L-Methionine Sulfoxide diffusion extracellular to periplasm (METSOX_S_Ltex)
   L-Methionine Sulfoxide [extracellular] <-> L-Methionine Sulfoxide [periplasm]

204. L-methionine S-oxide transport via ABC system, periplasmatic (METSOX1abcpp)
   ATP [cytoplasm] + Water [cytoplasm] + L-Methionine Sulfoxide [periplasm] -> ADP [cytoplasm] + proton [cytoplasm] + L-Methionine Sulfoxide [cytoplasm] + hydrogenphosphate [cytoplasm]

205. D-Methionine diffusion extracellular to periplasm (MET_Dtex)
   D-Methionine [extracellular] <-> D-Methionine [periplasm]

206. D-methionine transport via ABC system, periplasmatic (METDabcpp)
   ATP [cytoplasm] + Water [cytoplasm] + D-Methionine [periplasm] -> ADP [cytoplasm] + proton [cytoplasm] + D-Methionine [cytoplasm] + hydrogenphosphate [cytoplasm]

207. L-methionine diffusion extracellular to periplasm (MET_Ltex)
   L-methionine [extracellular] <-> L-methionine [periplasm]

208. L-methionine transport via ABC system, periplasmatic (METabcpp)
   ATP [cytoplasm] + Water [cytoplasm] + L-methionine [periplasm] -> ADP [cytoplasm] + proton [cytoplasm] + L-methionine [cytoplasm] + hydrogenphosphate [cytoplasm]

209. magnesium diffusion extracellular to periplasm (MG2tex)
   magnesium [extracellular] <-> magnesium [periplasm]

210. magnesium transport via ABC system, periplasmatic (MG2abcpp)
   ATP [cytoplasm] + Water [cytoplasm] + magnesium [periplasm] -> ADP [cytoplasm] + proton [cytoplasm] + magnesium [cytoplasm] + hydrogenphosphate [cytoplasm]

211. magnesium transport in/out via permease (no H+), periplasmatic (MGt5pp)
   magnesium [cytoplasm] <-> magnesium [periplasm]

212. Mn2+ diffusion extracellular to periplasm (MN2tex)
   Mn2+ [extracellular] <-> Mn2+ [periplasm]

213. manganese transport via ABC system, periplasmatic (MNabcpp)
   ATP [cytoplasm] + Water [cytoplasm] + Mn2+ [periplasm] -> ADP [cytoplasm] + proton [cytoplasm] + Mn2+ [cytoplasm] + hydrogenphosphate [cytoplasm]

214. D-Mannitol diffusion extracellular to periplasm (MNLtex)
   D-Mannitol [extracellular] <-> D-Mannitol [periplasm]

215. mannitol transport via PEP:Pyr PTS, periplasmatic (MNLptspp)
   D-Mannitol [periplasm] + Phosphoenolpyruvate [cytoplasm] -> D-Mannitol 1-phosphate [cytoplasm] + Pyruvate [cytoplasm]

216. Sodium diffusion extracellular to periplasm (NA1tex)
   Sodium [extracellular] <-> Sodium [periplasm]

217. sodium transport out via proton antiport, periplasmatic (NAt3pp)
   proton [periplasm] + Sodium [cytoplasm] -> proton [cytoplasm] + Sodium [periplasm]

218. Transport of Ammonium ion, periplasmatic (NH4tbpp)
   Ammonium [periplasm] <-> Ammonium [cytoplasm]

219. Ammonium diffusion extracellular to periplasm (NH4tex)
   Ammonium [extracellular] <-> Ammonium [periplasm]

220. NMN diffusion extracellular to periplasm (NMNtex)
   NMN [extracellular] <-> NMN [periplasm]

221. NMN permease, periplasmatic (NMNPpp)
   NMN [periplasm] -> NMN [cytoplasm]

222. Nitrite diffusion extracellular to periplasm (NO2tex)
   Nitrite [extracellular] <-> Nitrite [periplasm]

223. nitrite transport in via proton symport, reversible, periplasmatic (NO2t2rpp)
   proton [periplasm] + Nitrite [periplasm] <-> proton [cytoplasm] + Nitrite [cytoplasm]

224. Nitrate diffusion extracellular to periplasm (NO3tex)
   Nitrate [extracellular] <-> Nitrate [periplasm]

225. nitrate transport in via proton symport, periplasmatic (NO3t2pp)
   proton [periplasm] + Nitrate [periplasm] -> proton [cytoplasm] + Nitrate [cytoplasm]

226. O2 transport in via diffusion, periplasmatic (O2t5ipp)
   O2 [periplasm] -> O2 [cytoplasm]

227. O2 diffusion extracellular to periplasm (O2tex)
   O2 [extracellular] <-> O2 [periplasm]

228. octadecanoate (n-C18:0) diffusion extracellular to periplasm (OCDCAtex)
   octadecanoate (n-C18:0) [extracellular] <-> octadecanoate (n-C18:0) [periplasm]

229. Octadecanoate transport via proton symport, periplasmatic (OCDCAt2pp)
   proton [periplasm] + octadecanoate (n-C18:0) [periplasm] -> proton [cytoplasm] + octadecanoate (n-C18:0) [cytoplasm]

230. Lead diffusion extracellular to periplasm (PBtex)
   Lead [extracellular] <-> Lead [periplasm]

231. Lead (Pb+2) ABC transporter, periplasmatic (PBtpp)
   ATP [cytoplasm] + Water [cytoplasm] + Lead [cytoplasm] -> ADP [cytoplasm] + proton [cytoplasm] + Lead [periplasm] + hydrogenphosphate [cytoplasm]

232. Protoheme diffusion extracellular to periplasm (PHEMEtex)
   Protoheme [extracellular] <-> Protoheme [periplasm]

233. Heme transport via ABC system, periplasmatic (HEMEtipp)
   ATP [cytoplasm] + Water [cytoplasm] + Protoheme [periplasm] -> ADP [cytoplasm] + proton [cytoplasm] + Protoheme [cytoplasm] + hydrogenphosphate [cytoplasm]

234. L-phenylalanine diffusion extracellular to periplasm (PHE_Ltex)
   L-phenylalanine [extracellular] <-> L-phenylalanine [periplasm]

235. L-phenylalanine reversible transport via proton symport, periplasmatic (PHEt2rpp)
   proton [periplasm] + L-phenylalanine [periplasm] <-> proton [cytoplasm] + L-phenylalanine [cytoplasm]

236. phosphate transport via ABC system, periplasmatic (PIabcpp)
   ATP [cytoplasm] + Water [cytoplasm] + hydrogenphosphate [periplasm] -> ADP [cytoplasm] + proton [cytoplasm] + 2 hydrogenphosphate [cytoplasm]

237. PIt6b irreversible, periplasmatic (PIt6bipp)
   proton [periplasm] + hydrogenphosphate [periplasm] -> proton [cytoplasm] + hydrogenphosphate [cytoplasm]

238. PIt7ir, periplasmatic (PIt7irpp)
   3 Sodium [periplasm] + hydrogenphosphate [periplasm] -> 3 Sodium [cytoplasm] + hydrogenphosphate [cytoplasm]

239. hydrogenphosphate diffusion extracellular to periplasm (PItex)
   hydrogenphosphate [extracellular] <-> hydrogenphosphate [periplasm]

240. (R)-Pantothenate diffusion extracellular to periplasm (PNTO_Rtex)
   (R)-Pantothenate [extracellular] <-> (R)-Pantothenate [periplasm]

241. Pantothenate sodium symporter, periplasmatic (PNTOt4pp)
   Sodium [periplasm] + (R)-Pantothenate [periplasm] -> Sodium [cytoplasm] + (R)-Pantothenate [cytoplasm]

242. Diphosphate exporter, periplasmatic (PPItepp)
   Diphosphate [cytoplasm] -> Diphosphate [periplasm]

243. Diphosphate diffusion extracellular to periplasm (PPItex)
   Diphosphate [extracellular] <-> Diphosphate [periplasm]

244. Phenylpropanoate diffusion extracellular to periplasm (PPPNtex)
   Phenylpropanoate [extracellular] <-> Phenylpropanoate [periplasm]

245. 3-phenylpropionate transport via proton symport, reversible, periplasmatic (PPPNt2rpp)
   proton [periplasm] + Phenylpropanoate [periplasm] <-> proton [cytoplasm] + Phenylpropanoate [cytoplasm]

246. L-proline diffusion extracellular to periplasm (PRO_Ltex)
   L-proline [extracellular] <-> L-proline [periplasm]

247. Transport of Proline via Pat4, periplasmatic (PROPAT4tepp)
   L-proline [periplasm] <-> L-proline [cytoplasm]

248. L-proline transport via ABC system, periplasmatic (PROabcpp)
   ATP [cytoplasm] + Water [cytoplasm] + L-proline [periplasm] -> ADP [cytoplasm] + proton [cytoplasm] + hydrogenphosphate [cytoplasm] + L-proline [cytoplasm]

249. L proline transport in via proton symport, periplasmatic (PROt2pp)
   proton [periplasm] + L-proline [periplasm] -> proton [cytoplasm] + L-proline [cytoplasm]

250. Na+/Proline-L Symporter, periplasmatic (PROt4pp)
   Sodium [periplasm] + L-proline [periplasm] -> Sodium [cytoplasm] + L-proline [cytoplasm]

251. Putrescine diffusion extracellular to periplasm (PTRCtex)
   Putrescine [extracellular] <-> Putrescine [periplasm]

252. Putrescine-ABC transport, periplasmatic (PTRCabcpp), EC 3.6.3.31
   ATP [cytoplasm] + Water [cytoplasm] + Putrescine [periplasm] -> ADP [cytoplasm] + proton [cytoplasm] + hydrogenphosphate [cytoplasm] + Putrescine [cytoplasm]

253. D-ribose diffusion extracellular to periplasm (RIB_Dtex)
   D-ribose [extracellular] <-> D-ribose [periplasm]

254. D-ribose transport via ABC system, periplasmatic (RIBabcpp), EC 3.6.3.17
   ATP [cytoplasm] + Water [cytoplasm] + D-ribose [periplasm] -> ADP [cytoplasm] + proton [cytoplasm] + hydrogenphosphate [cytoplasm] + D-ribose [cytoplasm]

255. D-ribose transport out via ABC system, periplasmatic (RIBABCtepp)
   ATP [cytoplasm] + Water [cytoplasm] + D-ribose [cytoplasm] -> ADP [cytoplasm] + proton [cytoplasm] + hydrogenphosphate [cytoplasm] + D-ribose [periplasm]

256. Salicin diffusion extracellular to periplasm (SALCNtex)
   Salicin [extracellular] <-> Salicin [periplasm]

257. salicin transport via PEP:Pyr PTS, periplasmatic (SALCptspp)
   Phosphoenolpyruvate [cytoplasm] + Salicin [periplasm] -> Pyruvate [cytoplasm] + Salicin 6-phosphate [cytoplasm]

258. D-glucitol diffusion extracellular to periplasm (SBT_Dtex)
   D-glucitol [extracellular] <-> D-glucitol [periplasm]

259. D sorbitol transport via PEPPyr PTS, periplasmatic (SBTptspp)
   Phosphoenolpyruvate [cytoplasm] + D-glucitol [periplasm] -> Pyruvate [cytoplasm] + D-Sorbitol 6-phosphate [cytoplasm]

260. D-serine diffusion extracellular to periplasm (SER_Dtex)
   D-serine [extracellular] <-> D-serine [periplasm]

261. d_Serine transport via proton symport, periplasmatic (DSERt2rpp)
   proton [periplasm] + D-serine [periplasm] <-> proton [cytoplasm] + D-serine [cytoplasm]

262. L-serine diffusion extracellular to periplasm (SER_Ltex)
   L-serine [extracellular] <-> L-serine [periplasm]

263. L-serine reversible transport via proton symport, periplasmatic (SERt2rpp)
   proton [periplasm] + L-serine [periplasm] <-> proton [cytoplasm] + L-serine [cytoplasm]

264. Siroheme diffusion extracellular to periplasm (SHEMEtex)
   Siroheme [extracellular] <-> Siroheme [periplasm]

265. Siroheme transport via ABC system, periplasmatic (SHEMEabcpp)
   ATP [cytoplasm] + Water [cytoplasm] + Siroheme [periplasm] -> ADP [cytoplasm] + proton [cytoplasm] + hydrogenphosphate [cytoplasm] + Siroheme [cytoplasm]

266. sulfate diffusion extracellular to periplasm (SO4tex)
   sulfate [extracellular] <-> sulfate [periplasm]

267. sulfate transport via ABC system, periplasmatic (SULabcpp), EC 3.6.3.25
   ATP [cytoplasm] + Water [cytoplasm] + sulfate [periplasm] -> ADP [cytoplasm] + proton [cytoplasm] + hydrogenphosphate [cytoplasm] + sulfate [cytoplasm]

268. Spermidine diffusion extracellular to periplasm (SPMDtex)
   Spermidine [extracellular] <-> Spermidine [periplasm]

269. spermidine transport via ABC system, periplasmatic (SPMDabcpp), EC 3.6.3.31
   ATP [cytoplasm] + Water [cytoplasm] + Spermidine [periplasm] -> ADP [cytoplasm] + proton [cytoplasm] + hydrogenphosphate [cytoplasm] + Spermidine [cytoplasm]

270. Succinate diffusion extracellular to periplasm (SUCCtex)
   Succinate [extracellular] <-> Succinate [periplasm]

271. succinate transport via proton symport (2 H), periplasmatic (SUCCt2_2pp)
   2 proton [periplasm] + Succinate [periplasm] -> 2 proton [cytoplasm] + Succinate [cytoplasm]

272. succinate transport via proton symport, periplasmatic (SUCCt2rpp)
   proton [periplasm] + Succinate [periplasm] <-> proton [cytoplasm] + Succinate [cytoplasm]

273. Succintate transport via proton symport (3 H), periplasmatic (SUCCt2_3pp)
   3 proton [periplasm] + Succinate [periplasm] -> 3 proton [cytoplasm] + Succinate [cytoplasm]

274. Sucrose diffusion extracellular to periplasm (SUCRtex)
   Sucrose [extracellular] <-> Sucrose [periplasm]

275. sucrose transport via PEP:Pyr PTS, periplasmatic (SUCptspp)
   Phosphoenolpyruvate [cytoplasm] + Sucrose [periplasm] -> Pyruvate [cytoplasm] + Sucrose 6-phosphate [cytoplasm]

276. Thiamin diffusion extracellular to periplasm (THMtex)
   Thiamin [extracellular] <-> Thiamin [periplasm]

277. thiamine transport via ABC system, periplasmatic (THMabcpp)
   ATP [cytoplasm] + Water [cytoplasm] + Thiamin [periplasm] -> ADP [cytoplasm] + proton [cytoplasm] + hydrogenphosphate [cytoplasm] + Thiamin [cytoplasm]

278. Thymidine diffusion extracellular to periplasm (THYMDtex)
   Thymidine [extracellular] <-> Thymidine [periplasm]

279. Thymidine Transport in via Proton Symport Reversible, periplasmatic (THMDt2rpp)
   proton [periplasm] + Thymidine [periplasm] <-> proton [cytoplasm] + Thymidine [cytoplasm]

280. Trehalose diffusion extracellular to periplasm (TREtex)
   Trehalose [extracellular] <-> Trehalose [periplasm]

281. trehalose transport via PEP:Pyr PTS, periplasmatic (TREptspp), EC 2.7.1.69
   Phosphoenolpyruvate [cytoplasm] + Trehalose [periplasm] -> Pyruvate [cytoplasm] + alpha,alpha-Trehalose 6-phosphate [cytoplasm]

282. L-tryptophan diffusion extracellular to periplasm (TRP_Ltex)
   L-tryptophan [extracellular] <-> L-tryptophan [periplasm]

283. L-tryptophan reversible transport via proton symport, periplasmatic (TRPt2rpp)
   proton [periplasm] + L-tryptophan [periplasm] <-> proton [cytoplasm] + L-tryptophan [cytoplasm]

284. thiosulfate(2-) diffusion extracellular to periplasm (TSULtex)
   thiosulfate(2-) [extracellular] <-> thiosulfate(2-) [periplasm]

285. thiosulfate transport via ABC system, periplasmatic (TSULabcpp), EC 3.6.3.25
   ATP [cytoplasm] + Water [cytoplasm] + thiosulfate(2-) [periplasm] -> ADP [cytoplasm] + proton [cytoplasm] + hydrogenphosphate [cytoplasm] + thiosulfate(2-) [cytoplasm]

286. tetradecanoate (n-C14:0) diffusion extracellular to periplasm (TTDCAtex)
   tetradecanoate (n-C14:0) [extracellular] <-> tetradecanoate (n-C14:0) [periplasm]

287. Tetradecanoate transport via proton symport, periplasmatic (TTDCAt2pp)
   proton [periplasm] + tetradecanoate (n-C14:0) [periplasm] -> proton [cytoplasm] + tetradecanoate (n-C14:0) [cytoplasm]

288. L-tyrosine diffusion extracellular to periplasm (TYR_Ltex)
   L-tyrosine [extracellular] <-> L-tyrosine [periplasm]

289. L-tyrosine reversible transport via proton symport, periplasmatic (TYRt2rpp)
   proton [periplasm] + L-tyrosine [periplasm] <-> proton [cytoplasm] + L-tyrosine [cytoplasm]

290. uracil diffusion extracellular to periplasm (URAtex)
   uracil [extracellular] <-> uracil [periplasm]

291. uracil transport in via proton symport, periplasmatic (URAt2pp)
   proton [periplasm] + uracil [periplasm] -> proton [cytoplasm] + uracil [cytoplasm]

292. Uridine diffusion extracellular to periplasm (URItex)
   Uridine [extracellular] <-> Uridine [periplasm]

293. Uridine Transport in via Proton Symport Reversible, periplasmatic (URIt2rpp)
   proton [periplasm] + Uridine [periplasm] <-> proton [cytoplasm] + Uridine [cytoplasm]

294. L-valine diffusion extracellular to periplasm (VAL_Ltex)
   L-valine [extracellular] <-> L-valine [periplasm]

295. L-valine reversible transport via proton symport, periplasmatic (VALt2rpp)
   proton [periplasm] + L-valine [periplasm] <-> proton [cytoplasm] + L-valine [cytoplasm]

296. Xanthine diffusion extracellular to periplasm (XANtex)
   Xanthine [extracellular] <-> Xanthine [periplasm]

297. xanthine transport in via proton symport, periplasmatic (XANt2pp)
   proton [periplasm] + Xanthine [periplasm] -> proton [cytoplasm] + Xanthine [cytoplasm]

298. xanthosine diffusion extracellular to periplasm (XTSNtex)
   xanthosine [extracellular] <-> xanthosine [periplasm]

299. Xanthosine transport via proton symport (periplasm), periplasmatic (XTSNt2rpp)
   proton [periplasm] + xanthosine [periplasm] <-> proton [cytoplasm] + xanthosine [cytoplasm]

300. aldehydo-D-xylose diffusion extracellular to periplasm (XYL_Dtex)
   aldehydo-D-xylose [extracellular] <-> aldehydo-D-xylose [periplasm]

301. D-xylose transport via ABC system, periplasmatic (XYLabcpp)
   ATP [cytoplasm] + Water [cytoplasm] + aldehydo-D-xylose [periplasm] -> ADP [cytoplasm] + proton [cytoplasm] + hydrogenphosphate [cytoplasm] + aldehydo-D-xylose [cytoplasm]